Tyrosine, Tryptophan, and Phenylalanine Metabolism in Streptomyces cattleya NRRL 8057 DSM 46488
Subsystem of EMBL GEMs Streptomyces cattleya NRRL 8057 DSM 46488, a genome-scale metabolic model of Streptomyces cattleya NRRL 8057 DSM 46488. It holds 20 reactions and 24 genes.
The model file names no subsystems; reactions are grouped by the subsystem or pathway that their identifiers have in BiGG, VMH, KEGG or MetaCyc, so a group may be only a fragment of its pathway.

1. 3-deoxy-D-arabino-heptulosonate 7-phosphate synthetase (DDPA), EC 2.5.1.54
   D-Erythrose 4-phosphate + H2O + Phosphoenolpyruvate -> 2-Dehydro-3-deoxy-D-arabino-heptonate 7-phosphate + Phosphate  (cytosol)
   Genes: WP_014141995.1

2. 3-dehydroquinate synthase (DHQS), EC 4.2.3.4
   2-Dehydro-3-deoxy-D-arabino-heptonate 7-phosphate -> 3-Dehydroquinate + Phosphate  (cytosol)
   Genes: WP_014146031.1

3. 3-dehydroquinate dehydratase, irreversible (DHQTi), EC 4.2.1.10
   3-Dehydroquinate -> 3-Dehydroshikimate + H2O  (cytosol)
   Genes: WP_014146032.1

4. Shikimate dehydrogenase (SHK3Dr), EC 1.1.1.282
   3-Dehydroshikimate + H+ + Nicotinamide adenine dinucleotide phosphate - reduced <-> Nicotinamide adenine dinucleotide phosphate + Shikimate  (cytosol)
   Genes: WP_014146028.1

5. Shikimate kinase (SHKK), EC 2.7.1.71
   ATP + Shikimate -> ADP + H+ + Shikimate 5-phosphate  (cytosol)
   Genes: WP_014146030.1

6. 3-phosphoshikimate 1-carboxyvinyltransferase (PSCVT), EC 2.5.1.19
   Phosphoenolpyruvate + Shikimate 5-phosphate <-> 5-O-(1-Carboxyvinyl)-3-phosphoshikimate + Phosphate  (cytosol)
   Genes: WP_014141729.1 or WP_014144790.1 or WP_014145284.1

7. Chorismate synthase (CHORS), EC 4.2.3.5
   5-O-(1-Carboxyvinyl)-3-phosphoshikimate -> Chorismate + Phosphate  (cytosol)
   Genes: WP_014146029.1

8. Anthranilate synthase (ANS), EC 4.1.3.27
   Chorismate + L-Glutamine -> Anthranilate + L-Glutamate + H+ + Pyruvate  (cytosol)
   Genes: WP_014141922.1 or WP_014145896.1

9. Anthranilate phosphoribosyltransferase (ANPRT), EC 2.4.2.18
   Anthranilate + 5-Phospho-alpha-D-ribose 1-diphosphate -> Diphosphate + N-(5-Phospho-D-ribosyl)anthranilate  (cytosol)
   Genes: WP_014142029.1

10. Phosphoribosylanthranilate isomerase (irreversible) (PRAIi), EC 5.3.1.24
   N-(5-Phospho-D-ribosyl)anthranilate -> 1-(2-Carboxyphenylamino)-1-deoxy-D-ribulose 5-phosphate  (cytosol)
   Genes: WP_014141927.1

11. Indole-3-glycerol-phosphate synthase (IGPS), EC 4.1.1.48
   1-(2-Carboxyphenylamino)-1-deoxy-D-ribulose 5-phosphate + H+ -> C'-(3-Indolyl)-glycerol 3-phosphate + CO2 + H2O  (cytosol)
   Genes: WP_014141917.1

12. Tryptophan synthase (indoleglycerol phosphate) (TRPS1), EC 4.2.1.20
   C'-(3-Indolyl)-glycerol 3-phosphate + L-Serine -> Glyceraldehyde 3-phosphate + H2O + L-Tryptophan  (cytosol)
   Genes: WP_014141914.1 and WP_014141915.1

13. Tryptophan synthase (indoleglycerol phosphate) (TRPS3), EC 4.2.1.20
   C'-(3-Indolyl)-glycerol 3-phosphate -> Glyceraldehyde 3-phosphate + Indole  (cytosol)
   Genes: WP_014141914.1 and WP_014141915.1

14. Tryptophan synthase (indole) (TRPS2), EC 4.2.1.20
   Indole + L-Serine -> H2O + L-Tryptophan  (cytosol)
   Genes: WP_014141914.1 and WP_014141915.1

15. Phenylalanine transaminase (PHETA1), EC 2.6.1.9
   2-Oxoglutarate + L-Phenylalanine <-> L-Glutamate + Phenylpyruvate  (cytosol)
   Genes: WP_014143435.1 or WP_014144279.1 or WP_014146102.1 or WP_014150935.1 or WP_014626747.1

16. Tyrosine transaminase (TYRTA), EC 2.6.1.1, 2.6.1.5, 2.6.1.57
   2-Oxoglutarate + L-Tyrosine <-> 3-(4-Hydroxyphenyl)pyruvate + L-Glutamate  (cytosol)
   Genes: WP_014144279.1 or WP_014146102.1 or WP_014626747.1

17. Chorismate mutase (CHORM), EC 5.4.99.5
   Chorismate -> Prephenate  (cytosol)
   Genes: WP_014141526.1 or WP_014142621.1

18. Prephenate dehydrogenase (PPND), EC 1.3.1.12
   Nicotinamide adenine dinucleotide + Prephenate -> 3-(4-Hydroxyphenyl)pyruvate + CO2 + Nicotinamide adenine dinucleotide - reduced  (cytosol)
   Genes: WP_014141729.1 or WP_014142621.1

19. Prephenate dehydratase (PPNDH), EC 4.2.1.91
   H+ + Prephenate -> CO2 + H2O + Phenylpyruvate  (cytosol)
   Genes: WP_014143755.1

20. Indolepyruvate ferredoxin oxidoreductase (IORb)
   Coenzyme A + Indolepyruvate + Ferredoxin (oxidized form 4:2) <-> CO2 + H+ + Ferredoxin (reduced form 4:2) + S-2-(indol-3-yl)acetyl-CoA  (cytosol)

Genes: WP_014142029.1, WP_014141922.1, WP_014145896.1, WP_014141526.1, WP_014142621.1, WP_014146029.1, WP_014141995.1, WP_014146031.1, WP_014146032.1, WP_014141917.1, WP_014143435.1, WP_014144279.1, WP_014146102.1, WP_014150935.1, WP_014626747.1, WP_014141729.1, WP_014143755.1, WP_014141927.1, WP_014144790.1, WP_014145284.1, WP_014146028.1, WP_014146030.1, WP_014141914.1, WP_014141915.1